A KEGG organism pathway
Organism: Sphingomonas sabuli (Prokaryotes > Bacteria > Alphaproteobacteria > Sphingomonas)
The steps and any description are KEGG's general ones. This genome's genes are matched to them by orthology.
Only part of this genome's gene assignments is listed here.

[Genes]
  ligA (H8M03_05965): DNA ligase (NAD+) [K01972; EC 6.5.1.2]
  H8M03_04440: DNA primase [K02316; EC 2.7.7.101]
  polA (H8M03_08475): DNA polymerase I [K02335; EC 2.7.7.7]
  dnaE (H8M03_02455): DNA polymerase III subunit alpha [K02337; EC 2.7.7.7]
  H8M03_04515: DNA polymerase III subunit chi [K02339; EC 2.7.7.7]
  dnaQ (H8M03_08680): DNA polymerase III subunit epsilon [K02342; EC 2.7.7.7]
  ssb (H8M03_08935): single-strand DNA-binding protein [K03111]
  rnhA (H8M03_01210): ribonuclease HI [K03469; EC 3.1.26.4]

The pathway described above: DNA replication - Sphingomonas sabuli
KEGG pathway ssau03030
Class: Genetic Information Processing > Replication and repair
